# Phenylalanine, tyrosine and tryptophan biosynthesis - Brachybacterium ginsengisoli
KEGG pathway bgg00400
Organism: Brachybacterium ginsengisoli (Prokaryotes > Bacteria > Actinomycetota > Brachybacterium)
Genes are placed on KEGG's reference pathway by orthology. The organism may not use every step.
Class: Metabolism > Amino acid metabolism

## Shikimate pathway, phosphoenolpyruvate + erythrose-4P => chorismate (module M00022, partly present)
(1) Phosphoenolpyruvate + D-Erythrose 4-phosphate => 2-Dehydro-3-deoxy-D-arabino-heptonate 7-phosphate. Phosphoenolpyruvate + D-Erythrose 4-phosphate + H2O <=> 2-Dehydro-3-deoxy-D-arabino-heptonate 7-phosphate + Orthophosphate (R01826, EC 2.5.1.54). Catalysed by 3-deoxy-7-phosphoheptulonate synthase: CFK41_14105, CFK41_09800.
(2) 2-Dehydro-3-deoxy-D-arabino-heptonate 7-phosphate => 3-Dehydroquinate. 2-Dehydro-3-deoxy-D-arabino-heptonate 7-phosphate <=> 3-Dehydroquinate + Orthophosphate (R03083, EC 4.2.3.4). Catalysed by 3-dehydroquinate synthase: CFK41_09310.
(3) 3-Dehydroquinate <=> 3-Dehydroshikimate. 3-Dehydroquinate <=> 3-Dehydroshikimate + H2O (R03084, EC 4.2.1.10). Catalysed by 3-dehydroquinate dehydratase I: aroD (CFK41_09305).
(4) 3-Dehydroshikimate <=> Shikimate. Reaction R02413. No gene is listed for this step.
(5) Shikimate => Shikimate 3-phosphate. ATP + Shikimate <=> ADP + Shikimate 3-phosphate (R02412, EC 2.7.1.71). Catalysed by shikimate kinase: CFK41_09315.
(6) Shikimate 3-phosphate <=> 5-O-(1-Carboxyvinyl)-3-phosphoshikimate. Phosphoenolpyruvate + Shikimate 3-phosphate <=> Orthophosphate + 5-O-(1-Carboxyvinyl)-3-phosphoshikimate (R03460, EC 2.5.1.19). Catalysed by 3-phosphoshikimate 1-carboxyvinyltransferase: aroA (CFK41_06885).
(7) 5-O-(1-Carboxyvinyl)-3-phosphoshikimate => Chorismate. 5-O-(1-Carboxyvinyl)-3-phosphoshikimate <=> Chorismate + Orthophosphate (R01714, EC 4.2.3.5). Catalysed by chorismate synthase: CFK41_09320.

## Phenylalanine biosynthesis, chorismate => phenylpyruvate => phenylalanine (module M00024, partly present)
(1) Chorismate <=> Prephenate (R01715, EC 5.4.99.5). Catalysed by chorismate mutase: CFK41_12135.
(2) Prephenate => Phenylpyruvate. Prephenate <=> Phenylpyruvate + H2O + CO2 (R01373, EC 4.2.1.51). Catalysed by prephenate dehydratase: CFK41_13490.
(3) Phenylpyruvate <=> L-Phenylalanine. L-Phenylalanine + 2-Oxoglutarate <=> Phenylpyruvate + L-Glutamate (R00694, EC 2.6.1.1, 2.6.1.9). Catalysed by aspartate aminotransferase: CFK41_04470; histidinol-phosphate aminotransferase: CFK41_05640, CFK41_03655.

## Tyrosine biosynthesis, chorismate => HPP => tyrosine (module M00025, partly present)
(1) Chorismate <=> Prephenate. Reaction R01715 (CFK41_12135), as in step 1 of module M00024.
(2) Prephenate <=> 3-(4-Hydroxyphenyl)pyruvate. Prephenate + NAD+ <=> 3-(4-Hydroxyphenyl)pyruvate + CO2 + NADH + H+ (R01728, EC 1.3.1.12). Catalysed by prephenate dehydrogenase: CFK41_09165.
(3) 3-(4-Hydroxyphenyl)pyruvate <=> L-Tyrosine. L-Tyrosine + 2-Oxoglutarate <=> 3-(4-Hydroxyphenyl)pyruvate + L-Glutamate (R00734, EC 2.6.1.1, 2.6.1.9). Catalysed by aspartate aminotransferase: CFK41_04470; histidinol-phosphate aminotransferase: CFK41_05640, CFK41_03655.

## Further reactions
* Chorismate => Anthranilate. Chorismate + Ammonia <=> Anthranilate + Pyruvate + H2O (R00985, EC 4.1.3.27). Catalysed by anthranilate synthase component I: CFK41_09480.
* Chorismate => Anthranilate. Chorismate + L-Glutamine <=> Anthranilate + Pyruvate + L-Glutamate (R00986, EC 4.1.3.27). Catalysed by anthranilate synthase component I: CFK41_09480.
* Anthranilate <=> N-(5-Phospho-D-ribosyl)anthranilate. N-(5-Phospho-D-ribosyl)anthranilate + Diphosphate <=> Anthranilate + 5-Phospho-alpha-D-ribose 1-diphosphate (R01073, EC 2.4.2.18). Catalysed by anthranilate phosphoribosyltransferase: trpD (CFK41_09840).
* N-(5-Phospho-D-ribosyl)anthranilate <=> 1-(2-Carboxyphenylamino)-1-deoxy-D-ribulose 5-phosphate (R03509, EC 5.3.1.24). Catalysed by phosphoribosyl isomerase A: CFK41_05665.
* 1-(2-Carboxyphenylamino)-1-deoxy-D-ribulose 5-phosphate <=> Indoleglycerol phosphate. 1-(2-Carboxyphenylamino)-1-deoxy-D-ribulose 5-phosphate <=> Indoleglycerol phosphate + CO2 + H2O (R03508, EC 4.1.1.48). Catalysed by indole-3-glycerol phosphate synthase: CFK41_09460.
* Indoleglycerol phosphate <=> L-Tryptophan. L-Serine + Indoleglycerol phosphate <=> L-Tryptophan + D-Glyceraldehyde 3-phosphate + H2O (R02722, EC 4.2.1.20). Catalysed by tryptophan synthase alpha chain: CFK41_09450.
* L-Arogenate => L-Phenylalanine. L-Arogenate <=> L-Phenylalanine + H2O + CO2 (R00691, EC 4.2.1.51). Catalysed by prephenate dehydratase: CFK41_13490.
* Indoleglycerol phosphate <=> Indole. Indoleglycerol phosphate <=> Indole + D-Glyceraldehyde 3-phosphate (R02340, EC 4.2.1.20). Catalysed by tryptophan synthase alpha chain: CFK41_09450.
* Indole => L-Tryptophan. L-Serine + Indole <=> L-Tryptophan + H2O (R00674, EC 4.2.1.20). Catalysed by tryptophan synthase alpha chain: CFK41_09450.
